One subsystem of Photobacterium_phosphoreum_S20_bc16_testmultiplegenomes (TheMEMOLab/SalmonMicrobialGenomeAtlas_SMGA), a genome-scale metabolic model of Photobacterium phosphoreum: 17 reactions and 17 genes.
The model file names no subsystems; reactions are grouped by the subsystem or pathway that their identifiers have in BiGG, VMH, KEGG or MetaCyc, so a group may be only a fragment of its pathway.

- 2-Oxoglutarate + L-Tyrosine <=> L-Glutamate + 3-(4-Hydroxyphenyl)pyruvate in the cytosol. L tyrosine 2 oxoglutarate aminotransferase (EC 2.6.1.1, 2.6.1.5, 2.6.1.57), encoded by (Photobacterium_phosphoreum_S20_bc16__testmultiplegenomes.RAST.CDS.639 or Photobacterium_phosphoreum_S20_bc16__testmultiplegenomes.RAST.CDS.3436) or Photobacterium_phosphoreum_S20_bc16__testmultiplegenomes.RAST.CDS.843.
- Chorismate => Pyruvate + 4-Hydroxybenzoate in the cytosol. chorismate pyruvate lyase 4 hydroxybenzoate forming (EC 4.1.3.40), encoded by Photobacterium_phosphoreum_S20_bc16__testmultiplegenomes.RAST.CDS.1895.
- 4-Hydroxybenzoate + All-trans-Octaprenyl diphosphate => H+ + Diphosphate + 3-Octaprenyl-4-hydroxybenzoate in the cytosol. all trans octaprenyl diphosphate 4 hydroxybenzoate 3 octaprenyltransferase (EC 2.5.1.-, 2.5.1.39), encoded by Photobacterium_phosphoreum_S20_bc16__testmultiplegenomes.RAST.CDS.1896.
- H+ + 3-Octaprenyl-4-hydroxybenzoate => CO2 + 2-Octaprenylphenol in the cytosol. 3 octaprenyl 4 hydroxybenzoate carboxy lyase (EC 4.1.1.-), encoded by Photobacterium_phosphoreum_S20_bc16__testmultiplegenomes.RAST.CDS.1842.
- H+ + O2 + NADPH + 2-Octaprenylphenol => H2O + NADP+ + 2-Octaprenyl-6-hydroxyphenol in the cytosol. R04987 (EC 1.14.13.-), encoded by Photobacterium_phosphoreum_S20_bc16__testmultiplegenomes.RAST.CDS.2249.
- S-Adenosyl-L-methionine + 2-Octaprenyl-6-hydroxyphenol <=> H+ + S-Adenosyl-L-homocysteine + 2-Octaprenyl-6-methoxyphenol in the cytosol. S adenosyl L methionine 3 all trans octaprenylbenzene 1 2 diol 2 O methyltransferase (EC 2.1.1.222), encoded by Photobacterium_phosphoreum_S20_bc16__testmultiplegenomes.RAST.CDS.752 or Photobacterium_phosphoreum_S20_bc16__testmultiplegenomes.RAST.CDS.752.
- O2 + NADPH + 2-Octaprenyl-6-methoxyphenol => H2O + H+ + NADP+ + 2-Octaprenyl-6-methoxy-1,4-benzoquinone in the cytosol. R04989 (EC 1.14.13.-), encoded by Photobacterium_phosphoreum_S20_bc16__testmultiplegenomes.RAST.CDS.2248.
- S-Adenosyl-L-methionine + 2-Octaprenyl-6-methoxy-1,4-benzoquinone => H+ + S-Adenosyl-L-homocysteine + 2-Octaprenyl-3-methyl-6-methoxy-1,4-benzoquinone in the cytosol. R_rxn03397 (EC 2.1.1.201), encoded by Photobacterium_phosphoreum_S20_bc16__testmultiplegenomes.RAST.CDS.1715.
- H+ + O2 + NADPH + 2-Octaprenyl-3-methyl-6-methoxy-1,4-benzoquinone => H2O + NADP+ + ocmhmxbq in the cytosol. 2 Octaprenyl 3 methyl 6 methoxy 1 4 benzoquinone NADPH2 oxygen oxidoreductase (EC 1.14.13.-), encoded by Photobacterium_phosphoreum_S20_bc16__testmultiplegenomes.RAST.CDS.2445.
- S-Adenosyl-L-methionine + ocmhmxbq <=> H+ + S-Adenosyl-L-homocysteine + Ubiquinone-8 in the cytosol. R05614 (EC 2.1.1.64), encoded by Photobacterium_phosphoreum_S20_bc16__testmultiplegenomes.RAST.CDS.752 or Photobacterium_phosphoreum_S20_bc16__testmultiplegenomes.RAST.CDS.752.
- 4-Hydroxybenzoate + atnodp => H+ + Diphosphate + nprnlhb in the cytosol. solanesyl diphosphate 4 hydroxybenzoate nonaprenyltransferase (EC 2.5.1.39), encoded by Photobacterium_phosphoreum_S20_bc16__testmultiplegenomes.RAST.CDS.1896.
- Chorismate <=> Isochorismate in the cytosol. chorismate hydroxymutase (EC 5.4.4.2, 5.4.99.6), encoded by Photobacterium_phosphoreum_S20_bc16__testmultiplegenomes.RAST.CDS.2619 or Photobacterium_phosphoreum_S20_bc16__testmultiplegenomes.RAST.CDS.2619.
- H+ + 2-Oxoglutarate + Isochorismate => CO2 + 2s5epchc in the cytosol. 2 succinyl 5 enolpyruvyl 6 hydroxy 3 cyclohexene 1 carboxylate synthase (EC 2.2.1.9), encoded by Photobacterium_phosphoreum_S20_bc16__testmultiplegenomes.RAST.CDS.2620.
- 2s5epchc => Pyruvate + 2-Succinyl-6-hydroxy-2,4-cyclohexadiene-1-carboxylate in the cytosol. 2 succinyl 6 hydroxy 2 4 cyclohexadiene 1 carboxylate synthase (EC 4.2.99.20), encoded by Photobacterium_phosphoreum_S20_bc16__testmultiplegenomes.RAST.CDS.2621.
- 2-Succinyl-6-hydroxy-2,4-cyclohexadiene-1-carboxylate => H2O + O-Succinylbenzoate in the cytosol. 1R 6R 6 hydroxy 2 succinylcyclohexa 2 4 diene 1 carboxylate hydrolyase 2 succinylbenzoate forming (EC 4.2.1.113), encoded by Photobacterium_phosphoreum_S20_bc16__testmultiplegenomes.RAST.CDS.2622.
- ATP + CoA + O-Succinylbenzoate => H+ + Diphosphate + AMP + O-Succinylbenzoyl-CoA in the cytosol. O Succinylbenzoate CoA ligase AMP forming (EC 6.2.1.26), encoded by Photobacterium_phosphoreum_S20_bc16__testmultiplegenomes.RAST.CDS.2623.
- H+ + O-Succinylbenzoyl-CoA => H2O + dhnacoa in the cytosol. 4 2 carboxyphenyl 4 oxobutanoyl CoA dehydratase cyclizing (EC 4.1.3.36), encoded by Photobacterium_phosphoreum_S20_bc16__testmultiplegenomes.RAST.CDS.397.

Subsystem: Ubiquinone and other terpenoid-quinone biosynthesis